NAD biosynthesis in Komagataeibacter xylinus E25

Genome GCF_000550765.1 (Alphaproteobacteria); 7 of 9 orthologous groups present.

- NadB, Aspartate oxidase (COG0029; EC 1.4.3.16): H845_RS05850 (WP_025438172.1, 519 aa)
- NadA, Quinolinate synthase (COG0379; EC 2.5.1.72): H845_RS05845 (WP_025438171.1, 326 aa)
- NadC, Nicotinate-nucleotide pyrophosphorylase (COG0157; EC 2.4.2.19): H845_RS05855 (WP_025438173.1, 284 aa)
- PncB, Nicotinate phosphoribosyltransferase (COG1488; EC 6.3.4.21): H845_RS02330 (WP_025437528.1, 386 aa)
- NadD, Nicotinate mononucleotide adenylyltransferase (COG1057; EC 2.7.7.18): H845_RS13590 (WP_025439556.1, 213 aa)
- NadE, NAD+ synthase (COG0171; EC 6.3.1.5): H845_RS13735 (WP_025439581.1, 686 aa)
- PncC, Nicotinamide mononucleotide deamidase (COG1546; EC 3.5.1.42): H845_RS09170 (WP_025438788.1, 167 aa)
Not found in this genome: NadR (COG1056), NadR3 (COG3172)
